A KEGG organism pathway
Organism: Spirosoma radiotolerans (Prokaryotes > Bacteria > Bacteroidota > Spirosoma)
The steps and any description are KEGG's general ones. This genome's genes are matched to them by orthology.
Only part of this genome's gene assignments is listed here.

Reaction sequence 1 (genes listed for only part of it):
1) CO2 + D-Ribulose 1,5-bisphosphate => 3-Phospho-D-glycerate. Reaction R00024.
2) 3-Phospho-D-glycerate => 3-Phospho-D-glyceroyl phosphate. ATP + 3-Phospho-D-glycerate <=> ADP + 3-Phospho-D-glyceroyl phosphate (R01512, EC 2.7.2.3). Catalysed by phosphoglycerate kinase: pgk (SD10_07780).
3) 3-Phospho-D-glyceroyl phosphate => D-Glyceraldehyde 3-phosphate. D-Glyceraldehyde 3-phosphate + Orthophosphate + NAD+ <=> 3-Phospho-D-glyceroyl phosphate + NADH + H+ (R01061, EC 1.2.1.12). Catalysed by glyceraldehyde 3-phosphate dehydrogenase (phosphorylating): SD10_11495, SD10_12350, SD10_16410.
4) D-Glyceraldehyde 3-phosphate <=> Glycerone phosphate (R01015, EC 5.3.1.1). Catalysed by triosephosphate isomerase (TIM): SD10_26685.
5) D-Glyceraldehyde 3-phosphate + Glycerone phosphate => D-Fructose 1,6-bisphosphate. D-Fructose 1,6-bisphosphate <=> Glycerone phosphate + D-Glyceraldehyde 3-phosphate (R01068, EC 4.1.2.13). Catalysed by fructose-bisphosphate aldolase, class II: SD10_04630.
6) D-Fructose 1,6-bisphosphate => D-Fructose 6-phosphate. Reaction R00762.
7) D-Fructose 6-phosphate + D-Glyceraldehyde 3-phosphate <=> D-Erythrose 4-phosphate + D-Xylulose 5-phosphate (R01067, EC 2.2.1.1). Catalysed by transketolase: SD10_08660, SD10_18395, SD10_18400.
8) D-Erythrose 4-phosphate + Glycerone phosphate => Sedoheptulose 1,7-bisphosphate. Sedoheptulose 1,7-bisphosphate <=> Glycerone phosphate + D-Erythrose 4-phosphate (R01829, EC 4.1.2.13). Catalysed by fructose-bisphosphate aldolase, class II: SD10_04630.
9) From the product of step 7: D-Erythrose 4-phosphate + D-Fructose 6-phosphate => Sedoheptulose 7-phosphate + D-Glyceraldehyde 3-phosphate. Sedoheptulose 7-phosphate + D-Glyceraldehyde 3-phosphate <=> D-Erythrose 4-phosphate + D-Fructose 6-phosphate (R08575, EC 2.2.1.2). Catalysed by transaldolase: SD10_09355, SD10_17065.
10) From the product of step 8: Sedoheptulose 1,7-bisphosphate => Sedoheptulose 7-phosphate. Reaction R01845.
11) Sedoheptulose 7-phosphate + D-Glyceraldehyde 3-phosphate <=> D-Ribose 5-phosphate + D-Xylulose 5-phosphate (R01641, EC 2.2.1.1). Catalysed by transketolase: SD10_08660, SD10_18395, SD10_18400.
12) D-Ribose 5-phosphate <=> D-Ribulose 5-phosphate (R01056, EC 5.3.1.6). Catalysed by ribose 5-phosphate isomerase B: SD10_14435.
13) From the product of step 11: D-Xylulose 5-phosphate => D-Ribulose 5-phosphate. D-Ribulose 5-phosphate <=> D-Xylulose 5-phosphate (R01529, EC 5.1.3.1). Catalysed by ribulose-phosphate 3-epimerase: SD10_08875.
14) D-Ribulose 5-phosphate => D-Ribulose 1,5-bisphosphate. Reaction R01523.

Further reactions:
- Oxaloacetate => (S)-Malate. (S)-Malate + NAD+ <=> Oxaloacetate + NADH + H+ (R00342, EC 1.1.1.37). Catalysed by malate dehydrogenase: SD10_24280.
- (S)-Malate <=> Pyruvate + CO2. (S)-Malate + NADP+ <=> Pyruvate + CO2 + NADPH + H+ (R00216, EC 1.1.1.40). Catalysed by malate dehydrogenase (oxaloacetate-decarboxylating)(NADP+): SD10_15585, SD10_17210.

Name of this pathway: Carbon fixation in photosynthetic organisms - Spirosoma radiotolerans
KEGG pathway srd00710
Class: Metabolism > Energy metabolism
